# Glutathione metabolism - Bacillus inaquosorum
KEGG pathway biq00480
Organism: Bacillus inaquosorum (Prokaryotes > Bacteria > Bacilli > Bacillus)
Derived from the reference map by orthology, which does not show that the pathway is active here.
Class: Metabolism > Metabolism of other amino acids

## Reactions
- 5-Oxoproline => L-Glutamate. ATP + 5-Oxoproline + 2 H2O <=> ADP + Orthophosphate + L-Glutamate (R00251, EC 3.5.2.9). Catalysed by 5-oxoprolinase (ATP-hydrolysing) subunit A: AN935_02100.
- Glutathione => Glutathione disulfide. Hydrogen peroxide + 2 Glutathione <=> Glutathione disulfide + 2 H2O (R00274, EC 1.11.1.9). Catalysed by glutathione peroxidase: AN935_10645.
- Glutathione => Cys-Gly + L-Glutamate. Glutathione + H2O <=> Cys-Gly + L-Glutamate (R00494, EC 3.4.19.13). Catalysed by gamma-glutamyltranspeptidase / glutathione hydrolase: AN935_09605, AN935_18195.
- Cys-Gly => Glycine + L-Cysteine. Cys-Gly + H2O <=> L-Cysteine + Glycine (R00899, EC 3.4.11.1). Catalysed by leucyl aminopeptidase: AN935_16080.
- Glutathione + L-Amino acid => (5-L-Glutamyl)-L-amino acid + Cys-Gly. Glutathione + L-Amino acid <=> Cys-Gly + (5-L-Glutamyl)-L-amino acid (R01262, EC 2.3.2.2). Catalysed by gamma-glutamyltranspeptidase / glutathione hydrolase: AN935_09605, AN935_18195.
- R-S-Glutathione => R-S-Cysteinylglycine + L-Glutamate. R-S-Glutathione + H2O <=> R-S-Cysteinylglycine + L-Glutamate (R03916, EC 2.3.2.2). Catalysed by gamma-glutamyltranspeptidase / glutathione hydrolase: AN935_09605, AN935_18195.
- R-S-Cysteinylglycine => S-Substituted L-cysteine + Glycine. R-S-Cysteinylglycine + H2O <=> S-Substituted L-cysteine + Glycine (R04951, EC 3.4.11.1). Catalysed by leucyl aminopeptidase: AN935_16080.
- NADP+ => NADPH. Isocitrate + NADP+ <=> 2-Oxoglutarate + CO2 + NADPH + H+ (R00267, EC 1.1.1.42). Catalysed by isocitrate dehydrogenase: AN935_14575.
- NADP+ => NADPH. 6-Phospho-D-gluconate + NADP+ <=> D-Ribulose 5-phosphate + CO2 + NADPH + H+ (R01528, EC 1.1.1.44). Catalysed by 6-phosphogluconate dehydrogenase: AN935_11775, AN935_12750, AN935_20395.
- NADP+ => NADPH. beta-D-Glucose 6-phosphate + NADP+ <=> D-Glucono-1,5-lactone 6-phosphate + NADPH + H+ (R02736, EC 1.1.1.363, 1.1.1.49). Catalysed by glucose-6-phosphate 1-dehydrogenase: AN935_11770.
- Putrescine => Spermidine. S-Adenosylmethioninamine + Putrescine <=> 5'-Methylthioadenosine + Spermidine (R01920, EC 2.5.1.16). Catalysed by spermidine synthase: AN935_18985.
- Cadaverine => Aminopropylcadaverine. S-Adenosylmethioninamine + Cadaverine <=> 5'-Methylthioadenosine + Aminopropylcadaverine (R08359, EC 2.5.1.16). Catalysed by spermidine synthase: AN935_18985.
